Pathway: Propanoate metabolism - Desulfarculus baarsii
KEGG pathway dbr00640
Organism: Desulfarculus baarsii (Prokaryotes > Bacteria > Thermodesulfobacteriota > Desulfarculus)
The steps and any description are KEGG's general ones. This genome's genes are matched to them by orthology.
Class: Metabolism > Carbohydrate metabolism

[Propanoyl-CoA metabolism, propanoyl-CoA => succinyl-CoA (module M00741, partly present)]
1. Propanoyl-CoA => (S)-Methylmalonyl-CoA. ATP + Propanoyl-CoA + HCO3- <=> ADP + Orthophosphate + (S)-Methylmalonyl-CoA (R01859, EC 6.4.1.3). Catalysed by propionyl-CoA carboxylase beta subunit: Deba_0881.
2. (S)-Methylmalonyl-CoA <=> (R)-Methylmalonyl-CoA. (R)-Methylmalonyl-CoA <=> (S)-Methylmalonyl-CoA (R02765, EC 5.1.99.1). Catalysed by methylmalonyl-CoA/ethylmalonyl-CoA epimerase: Deba_0690.
3. (R)-Methylmalonyl-CoA <=> Succinyl-CoA (R00833, EC 5.4.99.2). Catalysed by methylmalonyl-CoA mutase, N-terminal domain: Deba_0882; methylmalonyl-CoA mutase, C-terminal domain: Deba_0883.

[Further reactions]
- Propenoyl-CoA <=> 3-Hydroxypropionyl-CoA. 3-Hydroxypropionyl-CoA <=> Propenoyl-CoA + H2O (R03045, EC 4.2.1.17). Catalysed by 3-hydroxyacyl-CoA dehydrogenase / enoyl-CoA hydratase / 3-hydroxybutyryl-CoA epimerase: Deba_0086, Deba_0032.
- Propanoyl-CoA <=> Propionyladenylate. Propionyladenylate + CoA <=> AMP + Propanoyl-CoA (R00926, EC 6.2.1.1, 6.2.1.17). Catalysed by acetyl-CoA synthetase: Deba_2503, Deba_2122, Deba_3187, Deba_0585, Deba_0305; propionyl-CoA synthetase: Deba_2719.
- Propionyladenylate <=> Propanoate. ATP + Propanoate <=> Diphosphate + Propionyladenylate (R01354, EC 6.2.1.1, 6.2.1.17). Catalysed by acetyl-CoA synthetase: Deba_2503, Deba_2122, Deba_3187, Deba_0585, Deba_0305; propionyl-CoA synthetase: Deba_2719.
- Propanoate <=> Propanoyl-CoA. ATP + Propanoate + CoA <=> ADP + Orthophosphate + Propanoyl-CoA (R00920, EC 6.2.1.13). Catalysed by acetate---CoA ligase (ADP-forming) subunit alpha: Deba_1111, Deba_1674; acetate---CoA ligase (ADP-forming) subunit beta: Deba_1112, Deba_1675; acetate---CoA ligase (ADP-forming): Deba_2756.
- Propanoyl-CoA => 2-Oxobutanoate. 2 Oxidized ferredoxin + 2-Oxobutanoate + CoA <=> 2 Reduced ferredoxin + Propanoyl-CoA + CO2 + 2 H+ (R01199, EC 1.2.7.1). Catalysed by pyruvate ferredoxin oxidoreductase alpha subunit: Deba_3202; pyruvate ferredoxin oxidoreductase beta subunit: Deba_3201; pyruvate ferredoxin oxidoreductase delta subunit: Deba_3203; pyruvate ferredoxin oxidoreductase gamma subunit: Deba_3204.
- Propanoyl phosphate <=> Propanoyl-CoA. Propanoyl-CoA + Orthophosphate <=> Propanoyl phosphate + CoA (R00921, EC 2.3.1.8). Catalysed by phosphate acetyltransferase: Deba_1380.
- Enzyme N6-(dihydrolipoyl)lysine => Enzyme N6-(lipoyl)lysine. Enzyme N6-(dihydrolipoyl)lysine + NAD+ <=> Enzyme N6-(lipoyl)lysine + NADH + H+ (R07618, EC 1.8.1.4). Catalysed by dihydrolipoyl dehydrogenase: Deba_2198, Deba_2981.
- Propanoate <=> Propanoyl phosphate. ATP + Propanoate <=> ADP + Propanoyl phosphate (R01353, EC 2.7.2.1). Catalysed by acetate kinase: Deba_1379.
- Acetyl-CoA => Malonyl-CoA. ATP + Acetyl-CoA + HCO3- <=> ADP + Orthophosphate + Malonyl-CoA (R00742, EC 6.4.1.2). Catalysed by acetyl-CoA carboxylase, biotin carboxylase subunit: Deba_3254.
- Succinate <=> Succinyl-CoA. ATP + Succinate + CoA <=> ADP + Orthophosphate + Succinyl-CoA (R00405, EC 6.2.1.5). Catalysed by succinyl-CoA synthetase alpha subunit: Deba_1184; succinyl-CoA synthetase beta subunit: Deba_1185.
- Hydroxyacetone => Propane-1,2-diol. Propane-1,2-diol + NAD+ <=> Hydroxyacetone + NADH + H+ (R10717, EC 1.1.1.6). Catalysed by glycerol dehydrogenase: Deba_0798.
- (S)-Lactaldehyde <=> Methylglyoxal. (S)-Lactaldehyde + NAD+ <=> Methylglyoxal + NADH + H+ (R10715, EC 1.1.1.6). Catalysed by glycerol dehydrogenase: Deba_0798.

[Compounds on the reference map, across all species]
Acetyl-CoA; Succinate; Thiamin diphosphate; Malonyl-CoA; Succinyl-CoA; beta-Alanine; Propanoyl-CoA; 2-Oxobutanoate; Glycerone phosphate; Propanoate; (S)-Lactate; 3-Oxopropanoate; (S)-Lactaldehyde; Propanal; Acrylic acid; Methylglyoxal; Propane-1,2-diol; (S)-Methylmalonyl-CoA; Propynoate; Lactoyl-CoA; Propenoyl-CoA; 3-Hydroxypropanoate; (R)-Methylmalonyl-CoA; Methylmalonate; 2-Methylcitrate; beta-Alanyl-CoA; Propanoyl phosphate; (Z)-But-2-ene-1,2,3-tricarboxylate; (2S,3R)-3-Hydroxybutane-1,2,3-tricarboxylate; Hydroxyacetone; 3-Hydroxypropionyl-CoA; Propane-1-ol; Propionyladenylate; 2-Hydroxybutanoic acid; 3-Oxopropionyl-CoA; (S)-Methylmalonate semialdehyde; Enzyme N6-(lipoyl)lysine; Enzyme N6-(dihydrolipoyl)lysine; 2-(alpha-Hydroxypropyl)thiamine diphosphate; Enzyme N6-(S-propyldihydrolipoyl)lysine; 2-Methyl-trans-aconitate

[Related pathways]
- Glycolysis / Gluconeogenesis; Citrate cycle (TCA cycle); Glycine, serine and threonine metabolism; Cysteine and methionine metabolism; Valine, leucine and isoleucine degradation; beta-Alanine metabolism; Pyruvate metabolism; C5-Branched dibasic acid metabolism; Pantothenate and CoA biosynthesis
